Pathway: Bacterial secretion system - Limosilactobacillus portuensis
KEGG pathway lpor03070
Organism: Limosilactobacillus portuensis (Prokaryotes > Bacteria > Bacilli > Limosilactobacillus)
Genes are placed on KEGG's reference pathway by orthology. The organism may not use every step.
Class: Environmental Information Processing > Membrane transport

Genes
- secE (PRK60_07780): preprotein translocase subunit SecE [K03073]
- secG (PRK60_06980): preprotein translocase subunit SecG [K03075]
- secY (PRK60_01540): preprotein translocase subunit SecY [K03076]
- yajC (PRK60_06065): preprotein translocase subunit YajC [K03210]
- yidC (PRK60_03240): membrane protein insertase YidC [K03217]
- PRK60_09220: YidC/Oxa1 family membrane protein insertase [K03217]
- secA (PRK60_07105): preprotein translocase subunit SecA [K03070; EC 7.4.2.8]
- ftsY (PRK60_03570): signal recognition particle-docking protein FtsY [K03110]
- ffh (PRK60_03580): signal recognition particle protein [K03106; EC 3.6.5.4]
